A KEGG organism pathway
Organism: Aphelocoma coerulescens (scrub jay) (Eukaryotes > Animals > Birds > Passeriformes)
Derived from the reference map by orthology, which does not show that the pathway is active here.
Only part of this genome's gene assignments is listed here.

Interactions and regulation (reference wiring, genes placed by orthology):
  Key: -> activation, -| inhibition, => induced expression, =| repressed expression, --- binding, -+- dissociation, ..> indirect effect, -/- lost interaction, ... state change.
  CD80/CD86 -> CD28 (binding/association)
  TNFSF13B -> TNFRSF13B; TNFRSF17; TNFRSF13C (binding/association)
  MADCAM1 --- ITGA4
  CXCL12 --- CXCR4
  CD40LG -> CD40 (binding/association)
  ICOSLG -> ICOS (binding/association)

Genes:
  CD40 (138120897): tumor necrosis factor receptor superfamily member 5 [K03160]
  CD40LG (138110174): tumor necrosis factor ligand superfamily member 5 [K03161]
  CCR9 (138105738): C-C chemokine receptor type 9 [K04184]
  CCR10 (138099423): C-C chemokine receptor type 10 [K04185]
  CXCR4 (138113402): C-X-C chemokine receptor type 4 [K04189]
  MAP3K14 (138099213): mitogen-activated protein kinase kinase kinase 14 [K04466; EC 2.7.11.25]
  TNFRSF13B (138118952): tumor necrosis factor receptor superfamily member 13B [K05150]
  TNFRSF13C (138104702): tumor necrosis factor receptor superfamily member 13C [K05151]
  TNFRSF17 (138118493): tumor necrosis factor receptor superfamily member 17 [K05153]
  IL6 (138105695): interleukin 6 [K05405]
  CD80 (138115848): CD80 antigen [K05412]
  CD86 (138119539): CD86 antigen [K05413]
  138118351: interleukin 5 [K05428]
  IL4 (138118353): interleukin 4 [K05430]
  IL15 (138109413): interleukin 15 [K05433]
  IL10 (138098981): interleukin 10 [K05443]
  TNFSF13B (138118352): tumor necrosis factor ligand superfamily member 13B [K05476]
  CD28 (138113346): CD28 antigen [K06470]
  ITGA4 (138113674): integrin alpha 4 [K06483]
  ICOSLG (138114172): inducible T-cell co-stimulator ligand [K06710]
  ICOS (138113344): inducible T-cell co-stimulator [K06713]
  138101002: class II histocompatibility antigen, M alpha chain [K06752]
  138101006: class II histocompatibility antigen, B-L beta chain-like [K06752]
  138101024: class II histocompatibility antigen, M beta 1 chain [K06752]
  MADCAM1 (138099781): mucosal vascular addressin cell adhesion molecule 1 [K06779]
  CXCL12 (138112454): C-X-C motif chemokine 12 [K10031]
  AICDA (138117402): activation-induced cytidine deaminase [K10989; EC 3.5.4.38]

Name of this pathway: Intestinal immune network for IgA production - Aphelocoma coerulescens (scrub jay)
KEGG pathway acoe04672
Class: Organismal Systems > Immune system
